Aeribacillus composti HB-1
==========================

Carbohydrate-active enzymes of this genome, by CAZy family (locus or protein name [GenBank protein]).
Taxonomy ID: 1868734
Lineage: cellular organisms; Bacteria; Bacillati; Bacillota; Bacilli; Caryophanales; Bacillaceae; Aeribacillus
Glycoside Hydrolases (GH) in 17 proteins; GlycosylTransferases (GT) in 29 proteins; Polysaccharide Lyases (PL) in 1 proteins; Carbohydrate Esterases (CE) in 6 proteins; Carbohydrate-Binding Modules (CBM) in 9 proteins

GH1
  RI196_02990 (AscB) [WNF33669.1]
  RI196_02995 [WNF33670.1]
GH3
  RI196_01535 (NagZ) [WNF33420.1]
GH4
  RI196_15695 [WNF32662.1]
  RI196_03655 [WNF33792.1]
GH13
  RI196_05230 [WNF34070.1]
  RI196_05805 (TreC) [WNF34178.1]
GH18
  RI196_07815 [WNF34546.1]
  RI196_03955 [WNF33851.1]
GH23
  RI196_05500 [WNF34121.1]
GH32
  RI196_05840 [WNF34183.1]
GH73
  RI196_02680 [WNF33613.1]
GH130
  RI196_16935 [WNF32886.1]
GH170
  RI196_01160 [WNF33355.1]
GHnc
  RI196_06610 [WNF34324.1]
GT2
  RI196_17285 [WNF32951.1]
  RI196_02850 [WNF33644.1]
GT4
  RI196_11555 (BshA) [WNF31928.1]
  RI196_17280 [WNF32950.1]
  RI196_02690 [WNF33615.1]
  RI196_01520 [WNF33417.1]
  RI196_02845 [WNF33643.1]
  RI196_02835 [WNF33641.1]
  RI196_17315 [WNF32957.1]
  RI196_02720 [WNF33621.1]
  RI196_02710 [WNF33619.1]
GT8
  RI196_03270 [WNF33719.1]
GT26
  RI196_02715 [WNF33620.1]
GT28
  RI196_11210 (MurG) [WNF31867.1]
  RI196_04895 [WNF34005.1]
  RI196_12915 [WNF32174.1]
  RI196_08175 [WNF34614.1]
GT51
  RI196_11490 [WNF31915.1]
  RI196_02495 [WNF33580.1]
  RI196_14340 [WNF34949.1]
  RI196_17700 [WNF33029.1]
  RI196_14210 [WNF32412.1]
GT108
  RI196_16930 [WNF32885.1]
GT119
  RI196_11215 (SpovE) [WNF31868.1]
  RI196_07950 [WNF34569.1]
  RI196_08135 [WNF34606.1]
GT121
  RI196_02705 [WNF33618.1]
GTnc
  RI196_02880 (PseG) [WNF33650.1]
  RI196_17290 [WNF32952.1]
PLnc
  RI196_17320 [WNF32958.1]
CE4
  RI196_10500 [WNF31730.1]
  RI196_06565 [WNF34317.1]
  RI196_00970 (PdaB) [WNF33334.1]
  RI196_15825 (PdaA) [WNF32686.1]
CE9
  RI196_01170 (NagA) [WNF33357.1]
  RI196_17105 (NagA) [WNF32919.1]
CBM50
  RI196_11875 [WNF31984.1]
  RI196_13325 (SafA) [WNF32252.1]
  RI196_06575 [WNF34319.1]
  RI196_13475 (SpoviD) [WNF32282.1]
CBM50+CBM50
  RI196_02940 [WNF33660.1]
  RI196_03985 (fragment) [WNF34850.1]
CBM50+CBM50+CBM50
  RI196_08360 [WNF34650.1]
CBM50+CBM50+CBM50+GH18
  RI196_08860 [WNF34739.1]
CBM50+CBM50+GH18
  RI196_00105 [WNF33184.1]